LPS core biosynthesis in Polynucleobacter aenigmaticus

Class: Bacterial outer membrane biogenesis. Proteins placed by automatic annotation (unreviewed entries).

Member: lipid IVA 3-deoxy-D-manno-octulosonic acid transferase (EC 2.4.99.12). Genes: CBI30_00520 (A0A254Q1W2)
  lipid IVA (E. coli) + CMP-3-deoxy-beta-D-manno-octulosonate = alpha-Kdo-(2->6)-lipid IVA (E. coli) + CMP + H(+) [RHEA:28066]
